Organism: Marchantia polymorpha
Source: MapMan bin assignment (PLAZA 5.0)

Methyltransferase (1):
Mapoly0082s0061

MapMan bin: Cell wall organisation > pectin > homogalacturonan > biosynthesis
Identifier: 21.3.1.1
Parent bin: Cell wall organisation > pectin > homogalacturonan
Child terms with annotated genes: Cell wall organisation > pectin > homogalacturonan > biosynthesis > methyltransferase (CGR) (1)
